MNEG_6134 targets
Monoraphidium neglectum, PlantRegMap

Product: Zinc finger protein zfs1
Method: promoter scan with the factor's binding motif, no further support

Genes with the motif in their promoter (79):
MNEG_0029, MNEG_0051, MNEG_0568, MNEG_0772, MNEG_0787, MNEG_10317, MNEG_10318, MNEG_10633, MNEG_10722, MNEG_10730, MNEG_10734, MNEG_10972, MNEG_11328, MNEG_11342, MNEG_11361, MNEG_11362, MNEG_11525, MNEG_11862, MNEG_11935, MNEG_12228, MNEG_12231, MNEG_12239, MNEG_12500, MNEG_13040, MNEG_13708,
MNEG_14257, MNEG_14375, MNEG_14591, MNEG_1485, MNEG_15018, MNEG_15097, MNEG_15435, MNEG_15761, MNEG_15876, MNEG_16056, MNEG_1687, MNEG_1695, MNEG_1938, MNEG_2059, MNEG_2082, MNEG_2131, MNEG_2247, MNEG_2559, MNEG_2750, MNEG_3024, MNEG_3288, MNEG_3302, MNEG_3481, MNEG_3493, MNEG_3620,
MNEG_3691, MNEG_3906, MNEG_3959, MNEG_4151, MNEG_4197, MNEG_4967, MNEG_5240, MNEG_5471, MNEG_5500, MNEG_5818, MNEG_5859, MNEG_6125, MNEG_6298, MNEG_6351, MNEG_6706, MNEG_6737, MNEG_6855, MNEG_7809, MNEG_7918, MNEG_8665, MNEG_8704, MNEG_8718, MNEG_8765, MNEG_8877, MNEG_8978,
MNEG_9089, MNEG_9188, MNEG_9251, MNEG_9302
